Cell wall organisation > hemicellulose > xylan > modification and degradation > endo-beta-1,4-xylanase
Zea mays, MapMan bin assignment (MapMan store resource 537)

Identifier: 21.2.2.2.4
Parent bin: Cell wall organisation > hemicellulose > xylan > modification and degradation

Genes assigned to this bin (3):
- LOC103632299 (glycosyl hydrolase family 10 protein / carbohydrate-binding domain-containing protein)
- LOC103625996 (putative glycosyl hydrolase family protein)
- LOC100281517 (uncharacterized LOC100281517)
